A KEGG organism pathway
Organism: Microbacterium albipurpureum (Prokaryotes > Bacteria > Actinomycetota > Microbacterium)
The steps and any description are KEGG's general ones. This genome's genes are matched to them by orthology.

## Reactions
UDP-glucose => UDP-glucuronate. UDP-glucose + H2O + 2 NAD+ <=> UDP-glucuronate + 2 NADH + 2 H+ (R00286, EC 1.1.1.22). Catalysed by UDPglucose 6-dehydrogenase: QSU92_12190.
D-Glucuronolactone <=> D-Glucarate. D-Glucuronolactone + NAD+ + 2 H2O <=> D-Glucarate + NADH + H+ (R02957, EC 1.2.1.3). Catalysed by aldehyde dehydrogenase (NAD+): QSU92_07520.
D-Glucarate <=> 5-Dehydro-4-deoxy-D-glucarate. D-Glucarate <=> 5-Dehydro-4-deoxy-D-glucarate + H2O (R02752, EC 4.2.1.40). Catalysed by glucarate dehydratase: QSU92_07330.
2,5-Dioxopentanoate <=> 2-Oxoglutarate. 2,5-Dioxopentanoate + NADP+ + H2O <=> 2-Oxoglutarate + NADPH + H+ (R00264, EC 1.2.1.3). Catalysed by aldehyde dehydrogenase (NAD+): QSU92_07520.
D-Glucarate <=> 2-Dehydro-3-deoxy-D-glucarate. D-Glucarate <=> 2-Dehydro-3-deoxy-D-glucarate + H2O (R08056, EC 4.2.1.40). Catalysed by glucarate dehydratase: QSU92_07330.
3-Dehydro-L-gulonate => 3-Dehydro-L-gulonate 6-phosphate. 3-Dehydro-L-gulonate + ATP <=> 3-Dehydro-L-gulonate 6-phosphate + ADP (R07127, EC 2.7.1.53). Catalysed by L-xylulokinase: QSU92_07515.

The pathway described above: Ascorbate and aldarate metabolism - Microbacterium albipurpureum
KEGG pathway malp00053
Class: Metabolism > Carbohydrate metabolism
